AGORA2 Corynebacterium propinquum DSM 44285: Pentose and glucuronate interconversions
Organism: Corynebacterium propinquum DSM 44285
6 reactions and 6 genes.

1. L-arabinitol:NADP oxidoreductase, EC 1.1.1.21
   L-arabinitol + Nicotinamide adenine dinucleotide phosphate ⇌ L-arabinose + proton + Nicotinamide adenine dinucleotide phosphate - reduced  (cytosol)
   Genes: g.29586.CDS.1408

2. L-arabinose isomerase, EC 5.3.1.4
   L-arabinose ⇌ L-Ribulose  (cytosol)
   Genes: g.29586.CDS.1690

3. D ribose aldose ketose isomerase
   D-ribose ⇌ D-ribulose  (cytosol)
   Genes: g.29586.CDS.1196

4. L-ribulose-5-phosphate 3-epimerase, EC 5.1.3.22, 5.-.-.-
   L-Ribulose 5-phosphate ⇌ L-Xylulose 5-phosphate  (cytosol)
   Genes: 1121367.3.130_38.peg

5. UDPglucoseNAD+ oxidoreductase, EC 1.1.1.22
   Water + 2 Nicotinamide adenine dinucleotide + UDPglucose ⇌ 3 proton + 2 Nicotinamide adenine dinucleotide - reduced + UDP-D-glucuronate  (cytosol)
   Genes: g.29586.CDS.1861

6. xylose isomerase, EC 5.3.1.5
   aldehydo-D-xylose ⇌ D-xylulose  (cytosol)
   Genes: g.29586.CDS.1476

Genes: g.29586.CDS.1408, g.29586.CDS.1690, g.29586.CDS.1196, 1121367.3.130_38.peg, g.29586.CDS.1861, g.29586.CDS.1476